Organism: Sulfitobacter undariae. Proteins placed by automatic annotation (unreviewed entries).

Member: thymidylate synthase (FAD) (EC 2.1.1.148). Genes: thyX (GGR95_001174, A0A7W6H0D6)
  dUMP + (6R)-5,10-methylene-5,6,7,8-tetrahydrofolate + NADPH + H(+) = dTMP + (6S)-5,6,7,8-tetrahydrofolate + NADP(+) [RHEA:29043]

Pathway: dTTP biosynthesis (pyrimidine metabolism) in Sulfitobacter undariae.
